A KEGG organism pathway
Organism: Porphyromonas crevioricanis (Prokaryotes > Bacteria > Bacteroidota > Porphyromonas)
Derived from the reference map by orthology, which does not show that the pathway is active here.

[Reaction sequence 1]
Step 1: Pantothenate => D-4'-Phosphopantothenate. ATP + Pantothenate <=> ADP + D-4'-Phosphopantothenate (R03018, EC 2.7.1.33). Catalysed by type III pantothenate kinase: coaX (NCTC12858_01335).
Step 2: D-4'-Phosphopantothenate => (R)-4'-Phosphopantothenoyl-L-cysteine. CTP + D-4'-Phosphopantothenate + L-Cysteine <=> CMP + Diphosphate + (R)-4'-Phosphopantothenoyl-L-cysteine (R04231, EC 6.3.2.5). Catalysed by phosphopantothenoylcysteine decarboxylase / phosphopantothenate---cysteine ligase: coaBC (NCTC12858_01507).
Step 3: (R)-4'-Phosphopantothenoyl-L-cysteine => Pantetheine 4'-phosphate. (R)-4'-Phosphopantothenoyl-L-cysteine <=> Pantetheine 4'-phosphate + CO2 (R03269, EC 4.1.1.36). Catalysed by phosphopantothenoylcysteine decarboxylase / phosphopantothenate---cysteine ligase: coaBC.
Step 4: Pantetheine 4'-phosphate <=> Dephospho-CoA. ATP + Pantetheine 4'-phosphate <=> Diphosphate + Dephospho-CoA (R03035, EC 2.7.7.3). Catalysed by pantetheine-phosphate adenylyltransferase: coaD (NCTC12858_01112).
Step 5: Dephospho-CoA => CoA. ATP + Dephospho-CoA <=> ADP + CoA (R00130, EC 2.7.1.24). Catalysed by dephospho-CoA kinase: coaE (NCTC12858_00562).

[Reaction sequence 2 (genes listed for only part of it)]
Step 1: L-Valine <=> 3-Methyl-2-oxobutanoic acid. L-Valine + 2-Oxoglutarate <=> 3-Methyl-2-oxobutanoic acid + L-Glutamate (R01214, EC 2.6.1.42). Catalysed by branched-chain amino acid aminotransferase: ilvE (NCTC12858_01764).
Step 2: 3-Methyl-2-oxobutanoic acid => 2-Dehydropantoate. 5,10-Methylenetetrahydrofolate + 3-Methyl-2-oxobutanoic acid + H2O <=> Tetrahydrofolate + 2-Dehydropantoate (R01226, EC 2.1.2.11). Catalysed by 3-methyl-2-oxobutanoate hydroxymethyltransferase: panB (NCTC12858_01669).
Step 3: 2-Dehydropantoate <=> (R)-Pantoate. Reaction R02472. No gene is listed for this step.
Step 4: New starting compound: L-Aspartate => beta-Alanine. L-Aspartate <=> beta-Alanine + CO2 (R00489, EC 4.1.1.11). Catalysed by aspartate 1-decarboxylase: panD (NCTC12858_00379).
Step 5: (R)-Pantoate + beta-Alanine => Pantothenate. ATP + (R)-Pantoate + beta-Alanine <=> AMP + Diphosphate + Pantothenate (R02473, EC 6.3.2.1). Catalysed by pantoate--beta-alanine ligase: panC (NCTC12858_00096).

[Further reactions]
CoA + Apo-[acyl-carrier protein] => Acyl-carrier protein + Adenosine 3',5'-bisphosphate. CoA + Apo-[acyl-carrier protein] <=> Adenosine 3',5'-bisphosphate + Acyl-carrier protein (R01625, EC 2.7.8.-). Catalysed by 4'-phosphopantetheinyl transferase: NCTC12858_01786.
Pantetheine => Pantetheine 4'-phosphate. ATP + Pantetheine <=> ADP + Pantetheine 4'-phosphate (R02971, EC 2.7.1.33). Catalysed by type III pantothenate kinase: coaX.
N-((R)-Pantothenoyl)-L-cysteine => (R)-4'-Phosphopantothenoyl-L-cysteine. ATP + N-((R)-Pantothenoyl)-L-cysteine <=> ADP + (R)-4'-Phosphopantothenoyl-L-cysteine (R04391, EC 2.7.1.33). Catalysed by type III pantothenate kinase: coaX.

This pathway is Pantothenate and CoA biosynthesis - Porphyromonas crevioricanis.
KEGG pathway pcre00770
Class: Metabolism > Metabolism of cofactors and vitamins

[Modules complete in this genome]
Coenzyme A biosynthesis, pantothenate => CoA (M00120)
